A KEGG organism pathway
Organism: Vibrio aestuarianus 08_114_4T3 (Prokaryotes > Bacteria > other Gammaproteobacteria > Vibrionales)
Genes are placed on KEGG's reference pathway by orthology. The organism may not use every step.
Only part of this genome's gene assignments is listed here.

## Interactions and regulation (reference wiring, genes placed by orthology)
Key: -> activation, -| inhibition, => induced expression, =| repressed expression, --- binding, -+- dissociation, ..> indirect effect, -/- lost interaction, ... state change.
beta-Lactam antibiotics -> oppF (indirect effect)

## Genes
oppF (MCL31_12465): oligopeptide transport system ATP-binding protein [K10823]

The pathway described above: beta-Lactam resistance - Vibrio aestuarianus 08_114_4T3
KEGG pathway vaes01501
Class: Human Diseases > Drug resistance: antimicrobial
